7,8-dihydroneopterin triphosphate biosynthesis in Pseudodonghicola xiamenensis

Class: Cofactor biosynthesis. Proteins placed by automatic annotation (unreviewed entries).

Sub-pathway: 7,8-dihydroneopterin triphosphate from GTP
Step 1 of 1: GTP cyclohydrolase I (EC 3.5.4.16). Genes: folE2 (GCM10010961_16820, A0A8J3H551), folE2 (GCM10010961_21650, A0A8J3H8T0)
  GTP + H2O = 7,8-dihydroneopterin 3'-triphosphate + formate + H(+) [RHEA:17473]
